MapMan bin: Cell wall organisation > cell wall proteins > hydroxyproline-rich glycoprotein activities > extensin activities > extensin glycosylation > extensin serine O-alpha-galactosyltransferase
Species: Davidia involucrata
Database: MapMan bin assignment (PLAZA 5.0)
Identifier: 21.4.1.3.3.1
Parent bin: Cell wall organisation > cell wall proteins > hydroxyproline-rich glycoprotein activities > extensin activities > extensin glycosylation

Genes assigned to this bin (1):
- Dinv33391
